A6JHA8
Organism: Rattus norvegicus (translated from human by orthology)
Evidence: text mining, prediction, high-throughput screens or automatic expansion of pathway diagrams; not curated as such by hand
Identifier: A6JHA8

Text-mined or predicted regulation:
- Transcription factors without a cited paper, each regulates transcription of A6JHA8: A0A8I5ZMQ8, E2f4, Fos, Hnf4a, Mitf [PAZAR, DoRothEA confidence D]; A6JCE7, Tead2 [ReMap, DoRothEA confidence D]; Egr1, Tfap2c [ENCODE-proximal, PAZAR, DoRothEA confidence D]; Nr3c1, Tfap2a [ENCODE-proximal]